UMP biosynthesis via salvage pathway in Priestia megaterium QM B1551

Class: Pyrimidine metabolism. Proteins placed by automatic annotation (unreviewed entries).

Sub-pathway: UMP from uracil
Step 1 of 1: uracil phosphoribosyltransferase (EC 2.4.2.9). Genes: upp (BMQ_5159, D5DWH2)
  UMP + diphosphate = 5-phospho-alpha-D-ribose 1-diphosphate + uracil [RHEA:13017]

Sub-pathway: UMP from uridine
Step 1 of 1: uridine/cytidine kinase (EC 2.7.1.48). Genes: udk (BMQ_4603, D5DSZ5)
  cytidine + ATP = CMP + ADP + H(+) [RHEA:24674]
  uridine + ATP = UMP + ADP + H(+) [RHEA:16825]
